Exchange and demand reactions in Mycolicibacterium senegalense
Subsystem of 451644.16 (emmamglass/ProbioticsAndWomensHealth), a genome-scale metabolic model of Mycolicibacterium senegalense. It holds 43 reactions.

Boundary reactions, extracellular, both ways: Na+; Adenosine; Oxaloacetate; Ca2+; L-Valine; K+; L-Tryptophan; Pyridoxol; Thiamin; Citrulline; Phosphate; Mg; L-Phenylalanine; Cl-; Citrate; BIOT; Fe2+; PAN; L-Methionine; Folate; Mn2+; Co2+; Riboflavin; L-Leucine; H+; H2O; L-Alanine; L-Arginine; L-Asparagine; L-Aspartate; L-Cysteine; L-Glutamine; L-Glutamate; Glycine; L-Histidine; L-Isoleucine; L-Lysine; L-Proline; L-Serine; L-Threonine; L-Tyrosine; D-Glucose.

Boundary reactions, cytosol, leaves the system: Biomass.